Organism: Eikenella longinqua. Proteins placed by automatic annotation (unreviewed entries).

Sub-pathway: spermidine from putrescine
Step 1 of 1: spermidine synthase (EC 2.5.1.16). Genes: speE (A7P95_00320, A0A1A9S412)
  S-adenosyl 3-(methylsulfanyl)propylamine + putrescine = S-methyl-5'-thioadenosine + spermidine + H(+) [RHEA:12721]

Pathway: spermidine biosynthesis (amine and polyamine biosynthesis) in Eikenella longinqua.
